Organism: Ancylomarina euxina. Proteins placed by automatic annotation (unreviewed entries).

Member: phosphopentomutase (EC 5.4.2.7). Genes: deoB (DWB61_08045, A0A425Y2Y5)
  2-deoxy-alpha-D-ribose 1-phosphate = 2-deoxy-D-ribose 5-phosphate [RHEA:27658]
  alpha-D-ribose 1-phosphate = D-ribose 5-phosphate [RHEA:18793]

Pathway: 5-phospho-alpha-D-ribose 1-diphosphate biosynthesis (metabolic intermediate biosynthesis) in Ancylomarina euxina.
